Fatty acid biosynthesis in Naumannella halotolerans

Class: Lipid metabolism. Proteins placed by automatic annotation (unreviewed entries).

Member: beta-ketoacyl-[acyl-carrier-protein] synthase I (EC 2.3.1.41); beta-ketoacyl-[acyl-carrier-protein] synthase II (EC 2.3.1.179). Genes: CLV29_1434 (A0A4R7JB36)
  a fatty acyl-[ACP] + malonyl-[ACP] + H(+) = a 3-oxoacyl-[ACP] + holo-[ACP] + CO2 [RHEA:22836]
  (9Z)-hexadecenoyl-[ACP] + malonyl-[ACP] + H(+) = 3-oxo-(11Z)-octadecenoyl-[ACP] + holo-[ACP] + CO2 [RHEA:55040]
Other members. Genes: acpP (CLV29_1433, A0A4R7J8H3)
